Gut microbiome atlas model msp_0156: Nitrotoluene degradation
Organism: unclassified Parabacteroides (metagenomic species pangenome msp_0156)
3 reactions.
The model file names no subsystems; reactions are grouped by the subsystem or pathway that their identifiers have in BiGG, VMH, KEGG or MetaCyc, so a group may be only a fragment of its pathway.

- 2 NADPH + 2 H+ + Trinitrotoluene => H2O + 2 NADP + 4-Hydroxylamino-2,6-dinitrotoluene in the cytosol. rxn07804 (EC 1.-.-.-), no gene assigned.
- 2 NADH + 2 H+ + Trinitrotoluene => H2O + 2 NAD + 4-Hydroxylamino-2,6-dinitrotoluene in the cytosol. rxn07807 (EC 1.-.-.-), no gene assigned.
- 2 NADH + 2 H+ + Trinitrotoluene <=> H2O + 2 NAD + 2-Hydroxylamino-4,6-dinitrotoluene in the cytosol. rxn07832 (EC 1.-.-.-), no gene assigned.